One subsystem of EMBL GEMs Desulfotalea psychrophila LSv54, a genome-scale metabolic model of Desulfotalea psychrophila LSv54: 24 reactions and 22 genes.
The model file names no subsystems; reactions are grouped by the subsystem or pathway that their identifiers have in BiGG, VMH, KEGG or MetaCyc, so a group may be only a fragment of its pathway.

- L-Aspartate + GTP + IMP → N6-(1,2-Dicarboxyethyl)-AMP + GDP + 2 H+ + Phosphate in the cytosol. Adenylosuccinate synthase (EC 6.3.4.4), encoded by WP_011188721.1.
- N6-(1,2-Dicarboxyethyl)-AMP ⇌ AMP + Fumarate in the cytosol. Adenylsuccinate lyase (EC 4.3.2.2), encoded by WP_041277865.1.
- (S)-2-[5-Amino-1-(5-phospho-D-ribosyl)imidazole-4-carboxamido]succinate ⇌ 5-Amino-1-(5-Phospho-D-ribosyl)imidazole-4-carboxamide + Fumarate in the cytosol. Adenylosuccinate lyase (EC 4.3.2.2), encoded by WP_041277865.1.
- 10-Formyltetrahydrofolate + 5-Amino-1-(5-Phospho-D-ribosyl)imidazole-4-carboxamide ⇌ 5-Formamido-1-(5-phospho-D-ribosyl)imidazole-4-carboxamide + 5,6,7,8-Tetrahydrofolate in the cytosol. Phosphoribosylaminoimidazolecarboxamide formyltransferase (EC 2.1.2.3), encoded by WP_011188855.1 or WP_011188982.1.
- H2O + IMP ⇌ 5-Formamido-1-(5-phospho-D-ribosyl)imidazole-4-carboxamide in the cytosol. IMP cyclohydrolase (EC 3.5.4.10), encoded by WP_011188855.1 or WP_011188982.1.
- 10-Formyltetrahydrofolate + N1-(5-Phospho-D-ribosyl)glycinamide ⇌ N2-Formyl-N1-(5-phospho-D-ribosyl)glycinamide + H+ + 5,6,7,8-Tetrahydrofolate in the cytosol. Phosphoribosylglycinamide formyltransferase (EC 2.1.2.2), encoded by WP_011188856.1.
- ATP + N2-Formyl-N1-(5-phospho-D-ribosyl)glycinamide + L-Glutamine + H2O → ADP + 2-(Formamido)-N1-(5-phospho-D-ribosyl)acetamidine + L-Glutamate + H+ + Phosphate in the cytosol. Phosphoribosylformylglycinamidine synthase (EC 6.3.5.3), encoded by WP_011187949.1.
- ATP + 2-(Formamido)-N1-(5-phospho-D-ribosyl)acetamidine → ADP + 5-amino-1-(5-phospho-D-ribosyl)imidazole + 2 H+ + Phosphate in the cytosol. Phosphoribosylaminoimidazole synthase (EC 6.3.3.1), encoded by WP_011189775.1.
- 5-amino-1-(5-phospho-D-ribosyl)imidazole + ATP + Bicarbonate → 5-phosphoribosyl-5-carboxyaminoimidazole + ADP + H+ + Phosphate in the cytosol. Phosphoribosylaminoimidazole carboxylase (EC 6.3.4.18), encoded by WP_011188052.1.
- 5-amino-1-(5-phospho-D-ribosyl)imidazole-4-carboxylate ⇌ 5-phosphoribosyl-5-carboxyaminoimidazole in the cytosol. Phosphoribosylaminoimidazole carboxylase (mutase rxn) (EC 5.4.99.18), encoded by WP_011188052.1.
- (S)-Dihydroorotate + Fumarate → Orotate + Succinate in the cytosol. Fumarate dependent DHORD (EC 1.3.98.1), encoded by WP_041277601.1.
- Orotidine 5'-phosphate + Diphosphate ⇌ Orotate + 5-Phospho-alpha-D-ribose 1-diphosphate in the cytosol. Orotate phosphoribosyltransferase (EC 2.4.2.10), encoded by WP_011190157.1.
- L-Glutamine + H2O + 5-Phospho-alpha-D-ribose 1-diphosphate → L-Glutamate + Diphosphate + 5-Phospho-beta-D-ribosylamine in the cytosol. Glutamine phosphoribosyldiphosphate amidotransferase (EC 2.4.2.14), encoded by WP_011187504.1.
- ATP + Glycine + 5-Phospho-beta-D-ribosylamine ⇌ ADP + N1-(5-Phospho-D-ribosyl)glycinamide + H+ + Phosphate in the cytosol. Phosphoribosylglycinamide synthase (EC 6.3.4.13), encoded by WP_011189429.1.
- L-Aspartate + Carbamoyl phosphate → N-Carbamoyl-L-aspartate + H+ + Phosphate in the cytosol. Aspartate carbamoyltransferase (EC 2.1.3.2), encoded by WP_041277435.1.
- (S)-Dihydroorotate + H2O ⇌ N-Carbamoyl-L-aspartate + H+ in the cytosol. Dihydroorotase (EC 3.5.2.3), encoded by WP_011187350.1.
- ATP + L-Glutamine + H2O + UTP → ADP + CTP + L-Glutamate + 2 H+ + Phosphate in the cytosol. CTP synthase (glutamine) (EC 6.3.4.2), encoded by WP_011188011.1.
- (S)-Dihydroorotate + Menaquinone 8 → Menaquinol 8 + Orotate in the cytosol. Dihydroorotic acid (menaquinone-8), encoded by WP_011190256.1 and WP_011190257.1.
- (S)-Dihydroorotate + O2 → Hydrogen peroxide + Orotate in the cytosol. Dihydoorotic acid dehydrogenase  irreversible (EC 1.3.99.11), encoded by WP_041277601.1.
- H2O + IMP + NAD+ → H+ + NADH + Xanthosine 5'-phosphate in the cytosol. IMP dehydrogenase (EC 1.1.1.205), encoded by WP_011188145.1 or WP_011188209.1.
- ATP + Ammonium + Xanthosine 5'-phosphate → AMP + GMP + 2 H+ + Diphosphate in the cytosol. GMP synthase (EC 6.3.5.2), encoded by WP_011188146.1.
- ATP + L-Glutamine + H2O + Xanthosine 5'-phosphate → AMP + L-Glutamate + GMP + 2 H+ + Diphosphate in the cytosol. GMP synthase (EC 6.3.5.2), encoded by WP_011188146.1.
- H+ + Orotidine 5'-phosphate → CO2 + UMP in the cytosol. Orotidine-5'-phosphate decarboxylase (EC 4.1.1.23), encoded by WP_011187967.1.
- 5-amino-1-(5-phospho-D-ribosyl)imidazole-4-carboxylate + L-Aspartate + ATP → (S)-2-[5-Amino-1-(5-phospho-D-ribosyl)imidazole-4-carboxamido]succinate + ADP + H+ + Phosphate in the cytosol. Phosphoribosylaminoimidazolesuccinocarboxamide synthase (EC 6.3.2.6), encoded by WP_011189743.1.

Genes: WP_041277865.1, WP_011188721.1, WP_011188855.1, WP_011188982.1, WP_011188052.1, WP_041277435.1, WP_011188011.1, WP_011190256.1, WP_011190257.1, WP_041277601.1, WP_011187350.1, WP_011188856.1, WP_011187504.1, WP_011188146.1, WP_011188145.1, WP_011188209.1, WP_011187967.1, WP_011190157.1, WP_011189429.1, WP_011189775.1, WP_011189743.1, WP_011187949.1

Subsystem: Purine and Pyrimidine Biosynthesis